Hopanoid biosynthesis in Iodidimonas nitroreducens

Class: Secondary metabolite biosynthesis. Proteins placed by automatic annotation (unreviewed entries).

Other members. Genes: JCM17846_32070 (A0A5A7ND20)
